MapMan bin: Phytohormone action > auxin > transport > polar auxin transport > regulatory kinase (PINOID)
Species: Aquilegia oxysepala
Database: MapMan bin assignment (PLAZA 5.0)
Identifier: 11.2.4.1.2
Parent bin: Phytohormone action > auxin > transport > polar auxin transport

Genes assigned to this bin (1):
- Aqoxy7G02085
